Zpz_sc00658.1.g00160.1.am.mk targets (part 9 of 18)
Zoysia pacifica, PlantRegMap

Genes with the motif in their promoter, continued:
Zpz_sc00336.1.g00280.1.sm.mkhc Zpz_sc00495.1.g00380.1.am.mk Zpz_sc03408.1.g00060.1.sm.mk Zpz_sc02955.1.g00100.1.am.mk Zpz_sc00957.1.g00120.1.sm.mkhc Zpz_sc00200.1.g00310.1.sm.mk Zpz_sc02471.1.g00040.1.am.mk Zpz_sc01879.1.g00130.1.sm.mk Zpz_sc04070.1.g00020.1.sm.mk Zpz_sc00097.1.g00270.1.sm.mkhc Zpz_sc00251.1.g00030.1.sm.mkhc Zpz_sc03383.1.g00050.1.sm.mk Zpz_sc01689.1.g00150.1.sm.mkhc Zpz_sc00735.1.g00100.1.am.mk Zpz_sc00472.1.g00360.1.am.mkhc Zpz_sc00115.1.g00620.1.sm.mkhc Zpz_sc05008.1.g00040.1.am.mk Zpz_sc01162.1.g00130.1.am.mk Zpz_sc01013.1.g00100.1.am.mk Zpz_sc01339.1.g00190.1.am.mk Zpz_sc00148.1.g00350.1.sm.mk Zpz_sc01721.1.g00080.1.am.mk Zpz_sc00004.1.g00350.1.sm.mk Zpz_sc01132.1.g00130.1.sm.mkhc Zpz_sc01115.1.g00250.1.sm.mkhc
Zpz_sc00984.1.g00130.1.am.mk Zpz_sc02144.1.g00160.1.am.mk Zpz_sc01087.1.g00060.1.sm.mk Zpz_sc03775.1.g00030.1.am.mk Zpz_sc00283.1.g00160.1.sm.mk Zpz_sc02010.1.g00100.1.sm.mkhc Zpz_sc00372.1.g00350.1.sm.mk Zpz_sc02242.1.g00030.1.sm.mk Zpz_sc01517.1.g00040.1.sm.mk Zpz_sc00762.1.g00020.1.am.mkhc Zpz_sc00106.1.g00280.1.sm.mkhc Zpz_sc00006.1.g00080.1.sm.mkhc Zpz_sc03571.1.g00010.1.sm.mk Zpz_sc01369.1.g00090.1.sm.mk Zpz_sc00336.1.g00120.1.sm.mkhc Zpz_sc02934.1.g00070.1.sm.mk Zpz_sc00183.1.g00040.1.sm.mk Zpz_sc00854.1.g00340.1.am.mk Zpz_sc01854.1.g00050.1.sm.mk Zpz_sc03987.1.g00030.1.am.mk Zpz_sc01270.1.g00120.1.am.mkhc Zpz_sc00566.1.g00050.1.sm.mkhc Zpz_sc00171.1.g00020.1.am.mk Zpz_sc00235.1.g00510.1.sm.mkhc Zpz_sc01184.1.g00010.1.sm.mk
Zpz_sc00595.1.g00350.1.sm.mkhc Zpz_sc01277.1.g00160.1.am.mkhc Zpz_sc03060.1.g00030.1.am.mk Zpz_sc00080.1.g00380.1.sm.mkhc Zpz_sc00607.1.g00090.1.sm.mkhc Zpz_sc00035.1.g00370.1.sm.mkhc Zpz_sc02399.1.g00050.1.sm.mk Zpz_sc03118.1.g00060.1.sm.mk Zpz_sc00053.1.g00620.1.am.mk Zpz_sc00939.1.g00250.1.am.mk Zpz_sc00245.1.g00130.1.sm.mk Zpz_sc01292.1.g00150.1.am.mk Zpz_sc03060.1.g00080.1.am.mk Zpz_sc00200.1.g00180.1.sm.mk Zpz_sc04243.1.g00020.1.am.mk Zpz_sc03264.1.g00020.1.sm.mk Zpz_sc00168.1.g00300.1.sm.mkhc Zpz_sc02621.1.g00060.1.am.mk Zpz_sc01133.1.g00010.1.am.mkhc Zpz_sc04170.1.g00070.1.sm.mk Zpz_sc03402.1.g00030.1.sm.mkhc Zpz_sc02386.1.g00060.1.sm.mk Zpz_sc00492.1.g00180.1.sm.mkhc Zpz_sc00883.1.g00250.1.sm.mkhc Zpz_sc01509.1.g00020.1.es.mkhc
Zpz_sc03658.1.g00030.1.am.mk Zpz_sc01028.1.g00120.1.sm.mk Zpz_sc01421.1.g00040.1.sm.mk Zpz_sc01291.1.g00170.1.am.mk Zpz_sc04109.1.g00040.1.am.mk Zpz_sc00208.1.g00410.1.sm.mk Zpz_sc02139.1.g00040.1.am.mk Zpz_sc00553.1.g00140.1.sm.mkhc Zpz_sc00605.1.g00080.1.am.mk Zpz_sc02036.1.g00120.1.sm.mk Zpz_sc00289.1.g00240.1.am.mk Zpz_sc09390.1.g00010.1.am.mk Zpz_sc03467.1.g00010.1.sm.mk Zpz_sc00003.1.g01010.1.am.mk Zpz_sc04923.1.g00010.1.sm.mk Zpz_sc00028.1.g00040.1.am.mk Zpz_sc02556.1.g00060.1.sm.mkhc Zpz_sc01841.1.g00080.1.sm.mkhc Zpz_sc00028.1.g00380.1.am.mk Zpz_sc07824.1.g00010.1.am.mk Zpz_sc00053.1.g00390.1.am.mk Zpz_sc00279.1.g00340.1.am.mk Zpz_sc00770.1.g00060.1.am.mk Zpz_sc01454.1.g00130.1.am.mk Zpz_sc00307.1.g00200.1.am.mk
Zpz_sc01260.1.g00190.1.am.mk Zpz_sc00209.1.g00390.1.am.mk Zpz_sc00557.1.g00240.1.am.mk Zpz_sc03582.1.g00100.1.am.mk Zpz_sc00475.1.g00150.1.sm.mkhc Zpz_sc00235.1.g00540.1.am.mkhc Zpz_sc01618.1.g00050.1.sm.mkhc Zpz_sc01378.1.g00030.1.am.mk Zpz_sc00930.1.g00100.1.sm.mkhc Zpz_sc00119.1.g00070.1.sm.mkhc Zpz_sc00410.1.g00280.1.sm.mkhc Zpz_sc02927.1.g00110.1.am.mk Zpz_sc00371.1.g00330.1.am.mkhc Zpz_sc00508.1.g00050.1.am.mk Zpz_sc01305.1.g00170.1.sm.mkhc Zpz_sc00603.1.g00080.1.sm.mkhc Zpz_sc00209.1.g00450.1.sm.mkhc Zpz_sc01856.1.g00010.1.am.mk Zpz_sc00927.1.g00060.1.am.mk Zpz_sc01109.1.g00110.1.sm.mkhc Zpz_sc00077.1.g00810.1.am.mk Zpz_sc00644.1.g00220.1.sm.mkhc Zpz_sc00588.1.g00250.1.am.mk Zpz_sc00127.1.g00330.1.sm.mk Zpz_sc01074.1.g00180.1.am.mk
Zpz_sc00022.1.g00420.1.am.mk Zpz_sc01431.1.g00010.1.am.mk Zpz_sc00459.1.g00350.1.am.mk Zpz_sc02549.1.g00110.1.sm.mk Zpz_sc00760.1.g00110.1.sm.mkhc Zpz_sc00825.1.g00090.1.am.mk Zpz_sc00854.1.g00070.1.sm.mkhc Zpz_sc01592.1.g00040.1.am.mk Zpz_sc04822.1.g00020.1.sm.mk Zpz_sc02077.1.g00010.1.am.mk Zpz_sc03186.1.g00030.1.am.mk Zpz_sc02593.1.g00120.1.am.mk Zpz_sc02982.1.g00050.1.sm.mk Zpz_sc10244.1.g00010.1.sm.mk Zpz_sc01610.1.g00100.1.sm.mk Zpz_sc01720.1.g00010.1.sm.mkhc Zpz_sc00049.1.g00040.1.sm.mkhc Zpz_sc03123.1.g00010.1.am.mk Zpz_sc01202.1.g00260.1.am.mk Zpz_sc01942.1.g00140.1.sm.mkhc Zpz_sc03857.1.g00050.1.am.mk Zpz_sc00823.1.g00190.1.sm.mk Zpz_sc00016.1.g01190.1.am.mk Zpz_sc06392.1.g00020.1.am.mkhc Zpz_sc00060.1.g00650.1.sm.mk
Zpz_sc00563.1.g00060.1.am.mk Zpz_sc03379.1.g00010.1.am.mk Zpz_sc03085.1.g00070.1.am.mkhc Zpz_sc00304.1.g00200.1.am.mk Zpz_sc00669.1.g00050.1.es.mkhc Zpz_sc00588.1.g00180.1.am.mk Zpz_sc03297.1.g00030.1.sm.mk Zpz_sc01318.1.g00130.1.sm.mk Zpz_sc00164.1.g00100.1.sm.mkhc Zpz_sc04170.1.g00060.1.am.mk Zpz_sc01095.1.g00250.1.sm.mk Zpz_sc00057.1.g00420.1.sm.mkhc Zpz_sc00086.1.g00450.1.sm.mk Zpz_sc00006.1.g00310.1.am.mk Zpz_sc00322.1.g00640.1.am.mk Zpz_sc04512.1.g00010.1.sm.mkhc Zpz_sc00274.1.g00260.1.am.mkhc Zpz_sc01088.1.g00210.1.sm.mkhc Zpz_sc00132.1.g00030.1.am.mk Zpz_sc00443.1.g00330.1.am.mk Zpz_sc00496.1.g00200.1.am.mk Zpz_sc00185.1.g00010.1.am.mk Zpz_sc00069.1.g00110.1.sm.mk Zpz_sc00817.1.g00260.1.am.mk Zpz_sc00347.1.g00010.1.am.mk
Zpz_sc00322.1.g00530.1.am.mk Zpz_sc02284.1.g00010.1.sm.mkhc Zpz_sc00127.1.g00620.1.sm.mkhc Zpz_sc01305.1.g00070.1.am.mkhc Zpz_sc00382.1.g00320.1.sm.mkhc Zpz_sc01227.1.g00060.1.sm.mk Zpz_sc07779.1.g00010.1.sm.mk Zpz_sc00926.1.g00230.1.sm.mkhc Zpz_sc01894.1.g00050.1.am.mk Zpz_sc00553.1.g00130.1.am.mk Zpz_sc00606.1.g00080.1.am.mk Zpz_sc02743.1.g00070.1.sm.mk Zpz_sc00801.1.g00150.1.sm.mkhc Zpz_sc01256.1.g00150.1.am.mk Zpz_sc05602.1.g00020.1.am.mk Zpz_sc00020.1.g00730.1.sm.mkhc Zpz_sc01148.1.g00110.1.am.mkhc Zpz_sc02655.1.g00070.1.sm.mkhc Zpz_sc03187.1.g00060.1.es.mkhc Zpz_sc01228.1.g00040.1.am.mk Zpz_sc00547.1.g00220.1.sm.mkhc Zpz_sc03355.1.g00030.1.sm.mkhc Zpz_sc00269.1.g00360.1.am.mk Zpz_sc01329.1.g00050.1.sm.mk Zpz_sc04159.1.g00020.1.am.mk
Zpz_sc00015.1.g00720.1.sm.mkhc Zpz_sc00032.1.g00770.1.am.mk Zpz_sc00695.1.g00320.1.sm.mkhc Zpz_sc00020.1.g00970.1.sm.mkhc Zpz_sc00344.1.g00290.1.sm.mkhc Zpz_sc02420.1.g00020.1.sm.mk Zpz_sc05309.1.g00020.1.sm.mkhc Zpz_sc01372.1.g00200.1.am.mk Zpz_sc00151.1.g00020.1.am.mk Zpz_sc00647.1.g00040.1.sm.mk Zpz_sc01260.1.g00060.1.sm.mkhc Zpz_sc03634.1.g00040.1.sm.mkhc Zpz_sc00090.1.g00310.1.am.mkhc Zpz_sc02112.1.g00150.1.sm.mkhc Zpz_sc03745.1.g00010.1.am.mkhc Zpz_sc08774.1.g00010.1.am.mk Zpz_sc00209.1.g00190.1.am.mk Zpz_sc02694.1.g00100.1.am.mk Zpz_sc00041.1.g00080.1.am.mk Zpz_sc00031.1.g00770.1.sm.mk Zpz_sc00838.1.g00080.1.sm.mk Zpz_sc00682.1.g00140.1.sm.mk Zpz_sc00517.1.g00370.1.sm.mk Zpz_sc00842.1.g00100.1.sm.mkhc Zpz_sc00095.1.g00560.1.sm.mk
Zpz_sc00764.1.g00090.1.sm.mkhc Zpz_sc01894.1.g00030.1.sm.mk Zpz_sc01112.1.g00180.1.sm.mk Zpz_sc00933.1.g00040.1.sm.mk Zpz_sc00691.1.g00020.1.am.mk Zpz_sc02470.1.g00030.1.sm.mkhc Zpz_sc01474.1.g00080.1.sm.mk Zpz_sc00699.1.g00420.1.sm.mkhc Zpz_sc00576.1.g00100.1.sm.mk Zpz_sc01260.1.g00120.1.am.mk Zpz_sc02550.1.g00070.1.sm.mkhc Zpz_sc00928.1.g00200.1.am.mk Zpz_sc01976.1.g00020.1.am.mkhc Zpz_sc00897.1.g00090.1.sm.mkhc Zpz_sc00372.1.g00450.1.sm.mkhc Zpz_sc00687.1.g00210.1.am.mk Zpz_sc00135.1.g00250.1.am.mk Zpz_sc00811.1.g00300.1.sm.mkhc Zpz_sc05663.1.g00020.1.sm.mk Zpz_sc02747.1.g00040.1.am.mkhc Zpz_sc00008.1.g01110.1.am.mkhc Zpz_sc01885.1.g00100.1.am.mk Zpz_sc00157.1.g00500.1.sm.mk Zpz_sc02285.1.g00010.1.sm.mk Zpz_sc00245.1.g00140.1.sm.mkhc
Zpz_sc01018.1.g00030.1.sm.mk Zpz_sc00124.1.g00360.1.sm.mkhc Zpz_sc01260.1.g00080.1.sm.mk Zpz_sc00406.1.g00130.1.sm.mkhc Zpz_sc00671.1.g00030.1.am.mk Zpz_sc00496.1.g00190.1.am.mk Zpz_sc02558.1.g00040.1.sm.mkhc Zpz_sc00436.1.g00040.1.am.mk Zpz_sc02828.1.g00040.1.sm.mkhc Zpz_sc00084.1.g00110.1.sm.mk Zpz_sc03353.1.g00060.1.am.mk Zpz_sc00482.1.g00010.1.am.mk Zpz_sc00590.1.g00170.1.es.mkhc Zpz_sc00091.1.g00610.1.am.mk Zpz_sc01017.1.g00050.1.sm.mk Zpz_sc00897.1.g00190.1.am.mk Zpz_sc00591.1.g00220.1.am.mkhc Zpz_sc01134.1.g00080.1.am.mk Zpz_sc02769.1.g00080.1.sm.mk Zpz_sc02362.1.g00140.1.sm.mk Zpz_sc00793.1.g00080.1.sm.mkhc Zpz_sc00614.1.g00050.1.am.mk Zpz_sc02131.1.g00070.1.am.mkhc Zpz_sc00356.1.g00060.1.am.mk Zpz_sc00044.1.g00070.1.am.mk
Zpz_sc04811.1.g00040.1.am.mk Zpz_sc03825.1.g00020.1.am.mk Zpz_sc01189.1.g00250.1.am.mk Zpz_sc00849.1.g00130.1.sm.mk Zpz_sc00115.1.g00360.1.am.mk Zpz_sc00279.1.g00220.1.sm.mkhc Zpz_sc00708.1.g00020.1.sm.mkhc Zpz_sc02331.1.g00010.1.am.mk Zpz_sc01799.1.g00020.1.am.mk Zpz_sc00505.1.g00200.1.sm.mk Zpz_sc00341.1.g00460.1.am.mk Zpz_sc00139.1.g00010.1.sm.mk Zpz_sc01219.1.g00010.1.am.mk Zpz_sc00894.1.g00170.1.sm.mk Zpz_sc00045.1.g00030.1.sm.mkhc Zpz_sc01425.1.g00020.1.sm.mk Zpz_sc02035.1.g00060.1.sm.mkhc Zpz_sc00309.1.g00460.1.sm.mk Zpz_sc01140.1.g00160.1.sm.mkhc Zpz_sc01152.1.g00010.1.sm.mkhc Zpz_sc00849.1.g00170.1.sm.mk Zpz_sc01482.1.g00120.1.sm.mkhc Zpz_sc03340.1.g00040.1.am.mk Zpz_sc02818.1.g00060.1.am.mk Zpz_sc04223.1.g00040.1.sm.mkhc
Zpz_sc00101.1.g00010.1.sm.mkhc Zpz_sc01389.1.g00010.1.am.mk Zpz_sc01397.1.g00210.1.am.mk Zpz_sc00468.1.g00160.1.sm.mkhc Zpz_sc00068.1.g00450.1.am.mk Zpz_sc00146.1.g00600.1.sm.mk Zpz_sc04586.1.g00030.1.am.mkhc Zpz_sc04949.1.g00020.1.sm.mk Zpz_sc00058.1.g00330.1.am.mk Zpz_sc02864.1.g00040.1.sm.mk Zpz_sc01058.1.g00140.1.sm.mkhc Zpz_sc00008.1.g00500.1.am.mk Zpz_sc02201.1.g00050.1.sm.mk Zpz_sc01624.1.g00020.1.sm.mk Zpz_sc00242.1.g00370.1.am.mk Zpz_sc00770.1.g00110.1.sm.mk Zpz_sc00912.1.g00210.1.sm.mkhc Zpz_sc01156.1.g00080.1.sm.mkhc Zpz_sc00232.1.g00300.1.sm.mk Zpz_sc01130.1.g00030.1.sm.mk Zpz_sc02540.1.g00040.1.am.mk Zpz_sc02118.1.g00020.1.am.mkhc Zpz_sc00321.1.g00020.1.sm.mkhc Zpz_sc01148.1.g00160.1.sm.mk Zpz_sc05103.1.g00030.1.am.mk
Zpz_sc06112.1.g00010.1.am.mk Zpz_sc02166.1.g00080.1.sm.mkhc Zpz_sc00808.1.g00080.1.am.mk Zpz_sc02690.1.g00070.1.am.mkhc Zpz_sc03513.1.g00020.1.es.mkhc Zpz_sc00328.1.g00150.1.am.mk Zpz_sc05076.1.g00020.1.sm.mk Zpz_sc01488.1.g00120.1.sm.mk Zpz_sc01194.1.g00010.1.sm.mkhc Zpz_sc01932.1.g00110.1.sm.mkhc Zpz_sc00961.1.g00020.1.sm.mkhc Zpz_sc01638.1.g00080.1.sm.mkhc Zpz_sc03592.1.g00060.1.sm.mkhc Zpz_sc00068.1.g00170.1.sm.mk Zpz_sc00358.1.g00400.1.sm.mkhc Zpz_sc02137.1.g00100.1.sm.mkhc Zpz_sc03192.1.g00010.1.am.mk Zpz_sc04105.1.g00020.1.sm.mkhc Zpz_sc00426.1.g00070.1.sm.mk Zpz_sc01634.1.g00050.1.sm.mkhc Zpz_sc00916.1.g00220.1.sm.mk Zpz_sc01742.1.g00160.1.am.mk Zpz_sc00359.1.g00230.1.am.mk Zpz_sc00927.1.g00020.1.sm.mkhc Zpz_sc00091.1.g00330.1.es.mkhc
Zpz_sc03287.1.g00020.1.am.mkhc Zpz_sc00480.1.g00100.1.sm.mkhc Zpz_sc02854.1.g00030.1.sm.mkhc Zpz_sc00314.1.g00070.1.sm.mkhc Zpz_sc03511.1.g00050.1.sm.mk Zpz_sc01602.1.g00230.1.am.mk Zpz_sc03689.1.g00070.1.sm.mkhc Zpz_sc01218.1.g00080.1.am.mk Zpz_sc01528.1.g00090.1.am.mk Zpz_sc07909.1.g00010.1.am.mk Zpz_sc00097.1.g00050.1.sm.mkhc Zpz_sc00035.1.g00430.1.sm.mkhc Zpz_sc02047.1.g00030.1.sm.mkhc Zpz_sc01719.1.g00030.1.sm.mk Zpz_sc00878.1.g00030.1.sm.mkhc Zpz_sc03503.1.g00020.1.am.mk Zpz_sc01697.1.g00140.1.am.mk Zpz_sc01228.1.g00030.1.sm.mk Zpz_sc00074.1.g00050.1.am.mkhc Zpz_sc00150.1.g00110.1.am.mk Zpz_sc03404.1.g00020.1.am.mk Zpz_sc02695.1.g00040.1.am.mk Zpz_sc00087.1.g00240.1.sm.mk Zpz_sc00145.1.g00410.1.am.mk Zpz_sc05354.1.g00010.1.am.mk
Zpz_sc03239.1.g00010.1.sm.mkhc Zpz_sc02927.1.g00030.1.am.mk Zpz_sc00061.1.g00360.1.sm.mk Zpz_sc00172.1.g00390.1.am.mk Zpz_sc00163.1.g00160.1.sm.mk Zpz_sc00371.1.g00390.1.sm.mk Zpz_sc00040.1.g00160.1.sm.mkhc Zpz_sc00511.1.g00080.1.sm.mkhc Zpz_sc00465.1.g00140.1.sm.mkhc Zpz_sc00505.1.g00110.1.am.mk Zpz_sc04528.1.g00040.1.sm.mkhc Zpz_sc03783.1.g00020.1.sm.mkhc Zpz_sc00989.1.g00080.1.sm.mkhc Zpz_sc03415.1.g00020.1.sm.mkhc Zpz_sc01524.1.g00070.1.am.mkhc Zpz_sc00396.1.g00090.1.am.mk Zpz_sc00481.1.g00130.1.sm.mk Zpz_sc00626.1.g00150.1.am.mk Zpz_sc00345.1.g00010.1.am.mk Zpz_sc03486.1.g00050.1.sm.mkhc Zpz_sc00045.1.g00380.1.sm.mk Zpz_sc00078.1.g00030.1.am.mk Zpz_sc00146.1.g00580.1.sm.mkhc Zpz_sc03735.1.g00040.1.am.mkhc Zpz_sc03241.1.g00010.1.am.mk
Zpz_sc00371.1.g00280.1.sm.mk Zpz_sc00834.1.g00020.1.sm.mk Zpz_sc03118.1.g00010.1.am.mk Zpz_sc00172.1.g00260.1.sm.mkhc Zpz_sc00045.1.g00200.1.sm.mkhc Zpz_sc00840.1.g00070.1.am.mk Zpz_sc01272.1.g00220.1.sm.mk Zpz_sc00216.1.g00160.1.am.mk Zpz_sc00916.1.g00130.1.sm.mkhc Zpz_sc00419.1.g00020.1.am.mk Zpz_sc00081.1.g00040.1.am.mk Zpz_sc00301.1.g00330.1.sm.mkhc Zpz_sc01330.1.g00070.1.am.mk Zpz_sc01265.1.g00150.1.sm.mk Zpz_sc06812.1.g00010.1.am.mk Zpz_sc00253.1.g00260.1.am.mk Zpz_sc02365.1.g00020.1.am.mk Zpz_sc00668.1.g00040.1.sm.mk Zpz_sc01581.1.g00140.1.sm.mkhc Zpz_sc00367.1.g00020.1.sm.mkhc Zpz_sc00569.1.g00370.1.es.mkhc Zpz_sc03144.1.g00040.1.am.mk Zpz_sc00797.1.g00020.1.sm.mk Zpz_sc06645.1.g00020.1.am.mk Zpz_sc00646.1.g00280.1.sm.mk
Zpz_sc00091.1.g00710.1.sm.mkhc Zpz_sc01051.1.g00040.1.sm.mk Zpz_sc00180.1.g00130.1.am.mk Zpz_sc03592.1.g00050.1.am.mk Zpz_sc03939.1.g00020.1.am.mk Zpz_sc00039.1.g00780.1.sm.mkhc Zpz_sc00060.1.g00050.1.sm.mkhc Zpz_sc03867.1.g00040.1.sm.mkhc Zpz_sc00717.1.g00290.1.am.mk Zpz_sc00410.1.g00380.1.am.mk Zpz_sc00680.1.g00140.1.am.mk Zpz_sc01301.1.g00050.1.sm.mk Zpz_sc04037.1.g00040.1.sm.mk Zpz_sc00045.1.g00620.1.sm.mkhc Zpz_sc03837.1.g00070.1.sm.mk Zpz_sc02131.1.g00040.1.am.mk Zpz_sc06195.1.g00020.1.sm.mkhc Zpz_sc01641.1.g00060.1.sm.mkhc Zpz_sc01864.1.g00070.1.am.mk Zpz_sc00013.1.g00870.1.am.mk Zpz_sc00003.1.g01490.1.sm.mk Zpz_sc01064.1.g00050.1.sm.mkhc Zpz_sc04347.1.g00030.1.am.mk Zpz_sc02577.1.g00080.1.am.mk Zpz_sc00568.1.g00090.1.sm.mkhc
Zpz_sc02074.1.g00040.1.sm.mkhc Zpz_sc05322.1.g00030.1.am.mk Zpz_sc00262.1.g00080.1.am.mk Zpz_sc00079.1.g00150.1.am.mk Zpz_sc00358.1.g00440.1.sm.mkhc Zpz_sc00554.1.g00120.1.sm.mkhc Zpz_sc02595.1.g00050.1.sm.mk Zpz_sc00966.1.g00290.1.sm.mk Zpz_sc00192.1.g00020.1.am.mk Zpz_sc00506.1.g00040.1.sm.mkhc Zpz_sc00002.1.g00350.1.am.mk Zpz_sc02763.1.g00080.1.sm.mkhc Zpz_sc01413.1.g00110.1.am.mk Zpz_sc03130.1.g00090.1.am.mk Zpz_sc00760.1.g00040.1.sm.mk Zpz_sc01106.1.g00050.1.am.mk Zpz_sc03569.1.g00010.1.am.mk Zpz_sc00076.1.g00140.1.sm.mk Zpz_sc03591.1.g00040.1.am.mk Zpz_sc00246.1.g00200.1.am.mk Zpz_sc11335.1.g00010.1.am.mk Zpz_sc02457.1.g00090.1.am.mk Zpz_sc00876.1.g00130.1.sm.mkhc Zpz_sc04672.1.g00030.1.sm.mkhc Zpz_sc04689.1.g00040.1.am.mk
Zpz_sc00274.1.g00010.1.am.mk Zpz_sc01484.1.g00040.1.sm.mkhc Zpz_sc04195.1.g00020.1.am.mk Zpz_sc00001.1.g02550.1.sm.mkhc Zpz_sc03621.1.g00040.1.sm.mkhc Zpz_sc01716.1.g00170.1.sm.mkhc Zpz_sc00897.1.g00200.1.sm.mkhc Zpz_sc03722.1.g00030.1.am.mk Zpz_sc04932.1.g00030.1.sm.mk Zpz_sc00117.1.g00140.1.am.mk Zpz_sc00465.1.g00180.1.am.mk Zpz_sc02250.1.g00030.1.sm.mkhc Zpz_sc11751.1.g00010.1.am.mk Zpz_sc02614.1.g00050.1.sm.mkhc Zpz_sc00084.1.g00150.1.sm.mkhc Zpz_sc00468.1.g00210.1.sm.mk Zpz_sc00930.1.g00210.1.am.mk Zpz_sc03043.1.g00040.1.am.mk Zpz_sc00005.1.g00400.1.sm.mkhc Zpz_sc00432.1.g00090.1.sm.mkhc Zpz_sc02012.1.g00110.1.sm.mkhc Zpz_sc02814.1.g00030.1.am.mk Zpz_sc00045.1.g00430.1.sm.mkhc Zpz_sc00488.1.g00090.1.am.mk Zpz_sc00915.1.g00170.1.am.mk
Zpz_sc01930.1.g00040.1.sm.mk Zpz_sc01901.1.g00150.1.am.mk Zpz_sc00907.1.g00030.1.sm.mkhc Zpz_sc00438.1.g00400.1.sm.mkhc Zpz_sc00438.1.g00230.1.sm.mkhc Zpz_sc02174.1.g00120.1.sm.mk Zpz_sc00001.1.g01340.1.am.mk Zpz_sc02207.1.g00100.1.am.mk Zpz_sc00092.1.g00470.1.am.mkhc Zpz_sc01276.1.g00180.1.am.mk Zpz_sc02891.1.g00080.1.am.mk Zpz_sc01900.1.g00200.1.sm.mk Zpz_sc00719.1.g00020.1.am.mk Zpz_sc00446.1.g00220.1.sm.mkhc Zpz_sc00816.1.g00020.1.sm.mkhc Zpz_sc00001.1.g03000.1.sm.mk Zpz_sc01397.1.g00250.1.am.mk Zpz_sc00286.1.g00280.1.am.mk Zpz_sc02528.1.g00100.1.sm.mkhc Zpz_sc01173.1.g00110.1.am.mk Zpz_sc01704.1.g00090.1.sm.mkhc Zpz_sc00413.1.g00130.1.am.mk Zpz_sc00095.1.g00710.1.sm.mk Zpz_sc00372.1.g00180.1.sm.mkhc Zpz_sc03080.1.g00120.1.sm.mkhc
Zpz_sc02891.1.g00070.1.sm.mk Zpz_sc01503.1.g00070.1.sm.mk Zpz_sc03425.1.g00030.1.sm.mkhc Zpz_sc03228.1.g00050.1.sm.mk Zpz_sc04701.1.g00010.1.am.mk Zpz_sc00240.1.g00080.1.sm.mk Zpz_sc02651.1.g00070.1.sm.mkhc Zpz_sc00486.1.g00300.1.am.mk Zpz_sc04659.1.g00050.1.am.mk Zpz_sc00013.1.g00050.1.sm.mkhc Zpz_sc00192.1.g00210.1.sm.mk Zpz_sc01429.1.g00110.1.am.mk Zpz_sc01641.1.g00070.1.sm.mk Zpz_sc00433.1.g00040.1.sm.mk Zpz_sc00543.1.g00130.1.am.mk Zpz_sc00174.1.g00230.1.sm.mkhc Zpz_sc00706.1.g00050.1.am.mk Zpz_sc02276.1.g00040.1.sm.mk Zpz_sc01067.1.g00130.1.sm.mkhc Zpz_sc02220.1.g00020.1.sm.mk Zpz_sc02389.1.g00090.1.sm.mkhc Zpz_sc00359.1.g00080.1.am.mk Zpz_sc00013.1.g00610.1.sm.mk Zpz_sc02150.1.g00020.1.sm.mkhc Zpz_sc00026.1.g00200.1.am.mk
Zpz_sc00286.1.g00210.1.sm.mk Zpz_sc00248.1.g00110.1.sm.mk Zpz_sc00614.1.g00010.1.am.mk Zpz_sc04393.1.g00020.1.sm.mk Zpz_sc00563.1.g00300.1.sm.mkhc Zpz_sc01289.1.g00010.1.am.mk Zpz_sc00632.1.g00320.1.sm.mk Zpz_sc01957.1.g00090.1.am.mk Zpz_sc02735.1.g00040.1.sm.mkhc Zpz_sc00970.1.g00170.1.sm.mkhc Zpz_sc00368.1.g00350.1.am.mkhc Zpz_sc02238.1.g00030.1.sm.mk Zpz_sc00001.1.g03060.1.am.mk Zpz_sc00339.1.g00340.1.sm.mkhc Zpz_sc00135.1.g00100.1.sm.mkhc Zpz_sc02273.1.g00030.1.am.mk Zpz_sc00282.1.g00410.1.am.mk Zpz_sc00541.1.g00060.1.sm.mk Zpz_sc00001.1.g02240.1.sm.mk Zpz_sc03870.1.g00010.1.am.mkhc Zpz_sc00687.1.g00010.1.sm.mk Zpz_sc03061.1.g00040.1.am.mkhc Zpz_sc00368.1.g00040.1.sm.mk Zpz_sc00279.1.g00330.1.am.mk Zpz_sc00062.1.g00600.1.sm.mk
Zpz_sc05315.1.g00030.1.am.mk Zpz_sc01840.1.g00030.1.sm.mkhc Zpz_sc01915.1.g00150.1.am.mk Zpz_sc00196.1.g00330.1.am.mk Zpz_sc00401.1.g00180.1.sm.mk Zpz_sc00847.1.g00040.1.am.mkhc Zpz_sc00341.1.g00170.1.sm.mkhc Zpz_sc02914.1.g00060.1.am.mk Zpz_sc00976.1.g00090.1.am.mk Zpz_sc00143.1.g00190.1.sm.mk Zpz_sc00485.1.g00010.1.am.mk Zpz_sc01724.1.g00080.1.sm.mkhc Zpz_sc00536.1.g00260.1.sm.mkhc Zpz_sc01237.1.g00090.1.am.mk Zpz_sc00123.1.g00200.1.sm.mk Zpz_sc01085.1.g00180.1.sm.mkhc Zpz_sc00579.1.g00400.1.sm.mk Zpz_sc00843.1.g00110.1.sm.mkhc Zpz_sc00631.1.g00300.1.sm.mkhc Zpz_sc00148.1.g00560.1.sm.mk Zpz_sc01442.1.g00050.1.sm.mkhc Zpz_sc01256.1.g00190.1.sm.mk Zpz_sc01223.1.g00080.1.sm.mkhc Zpz_sc02336.1.g00110.1.am.mk Zpz_sc00058.1.g00310.1.am.mk
Zpz_sc04171.1.g00030.1.sm.mk Zpz_sc00537.1.g00220.1.am.mkhc Zpz_sc01134.1.g00020.1.am.mkhc Zpz_sc00088.1.g00100.1.am.mk Zpz_sc06317.1.g00010.1.am.mk Zpz_sc00264.1.g00150.1.sm.mkhc Zpz_sc00146.1.g00420.1.am.mk Zpz_sc07128.1.g00010.1.am.mk Zpz_sc00208.1.g00040.1.am.mk Zpz_sc00844.1.g00070.1.am.mkhc Zpz_sc01832.1.g00020.1.am.mk Zpz_sc00869.1.g00060.1.am.mk Zpz_sc00683.1.g00020.1.sm.mkhc Zpz_sc00632.1.g00350.1.am.mkhc Zpz_sc00364.1.g00080.1.sm.mk Zpz_sc00655.1.g00060.1.sm.mk Zpz_sc00377.1.g00050.1.sm.mkhc Zpz_sc00896.1.g00020.1.am.mk Zpz_sc00164.1.g00220.1.sm.mk Zpz_sc00361.1.g00320.1.am.mk Zpz_sc00146.1.g00100.1.am.mk Zpz_sc01662.1.g00160.1.sm.mk Zpz_sc01435.1.g00040.1.am.mk Zpz_sc00947.1.g00220.1.am.mk Zpz_sc01592.1.g00030.1.sm.mkhc
Zpz_sc03772.1.g00010.1.am.mk Zpz_sc00174.1.g00290.1.am.mkhc Zpz_sc00157.1.g00630.1.am.mkhc Zpz_sc01732.1.g00080.1.am.mk Zpz_sc01272.1.g00100.1.sm.mkhc Zpz_sc00659.1.g00150.1.sm.mkhc Zpz_sc00462.1.g00040.1.am.mkhc Zpz_sc00510.1.g00120.1.sm.mkhc Zpz_sc00017.1.g01440.1.am.mk Zpz_sc00867.1.g00160.1.sm.mkhc Zpz_sc00414.1.g00150.1.sm.mk Zpz_sc00361.1.g00110.1.am.mkhc Zpz_sc01992.1.g00030.1.sm.mkhc Zpz_sc01605.1.g00090.1.am.mkhc Zpz_sc00385.1.g00310.1.sm.mkhc Zpz_sc01614.1.g00070.1.am.mk Zpz_sc05420.1.g00010.1.am.mk Zpz_sc00730.1.g00060.1.sm.mk Zpz_sc02550.1.g00020.1.sm.mkhc Zpz_sc03786.1.g00030.1.am.mk Zpz_sc02577.1.g00130.1.sm.mk Zpz_sc10031.1.g00010.1.am.mk Zpz_sc00559.1.g00110.1.sm.mk Zpz_sc00775.1.g00190.1.sm.mkhc Zpz_sc01110.1.g00050.1.sm.mkhc
Zpz_sc00077.1.g00160.1.sm.mkhc Zpz_sc00377.1.g00120.1.sm.mkhc Zpz_sc00918.1.g00070.1.am.mk Zpz_sc02218.1.g00070.1.sm.mkhc Zpz_sc02618.1.g00070.1.am.mk Zpz_sc00014.1.g00700.1.sm.mkhc Zpz_sc02239.1.g00040.1.am.mk Zpz_sc03557.1.g00030.1.am.mk Zpz_sc01047.1.g00220.1.sm.mk Zpz_sc00002.1.g00430.1.am.mk Zpz_sc02453.1.g00040.1.am.mk Zpz_sc00120.1.g00800.1.sm.mkhc Zpz_sc00476.1.g00020.1.am.mk Zpz_sc01027.1.g00140.1.sm.mk Zpz_sc02835.1.g00020.1.sm.mkhc Zpz_sc00952.1.g00110.1.am.mk Zpz_sc02968.1.g00070.1.sm.mkhc Zpz_sc00350.1.g00060.1.am.mk Zpz_sc00916.1.g00030.1.am.mk Zpz_sc01160.1.g00200.1.am.mk Zpz_sc02313.1.g00020.1.es.mkhc Zpz_sc03538.1.g00040.1.sm.mk Zpz_sc00217.1.g00300.1.sm.mk Zpz_sc08964.1.g00010.1.sm.mk Zpz_sc02230.1.g00020.1.sm.mk
Zpz_sc00797.1.g00160.1.am.mkhc Zpz_sc00001.1.g00490.1.sm.mkhc Zpz_sc00421.1.g00310.1.am.mk Zpz_sc03531.1.g00030.1.am.mk Zpz_sc01072.1.g00220.1.sm.mk Zpz_sc00950.1.g00070.1.sm.mkhc Zpz_sc00188.1.g00520.1.sm.mkhc Zpz_sc00767.1.g00070.1.am.mk Zpz_sc01552.1.g00130.1.sm.mk Zpz_sc01074.1.g00150.1.sm.mkhc Zpz_sc00002.1.g00330.1.sm.mk Zpz_sc01735.1.g00020.1.sm.mkhc Zpz_sc00167.1.g00260.1.am.mk Zpz_sc00036.1.g01140.1.sm.mkhc Zpz_sc02964.1.g00030.1.sm.mkhc Zpz_sc00829.1.g00020.1.am.mk Zpz_sc03526.1.g00070.1.am.mk Zpz_sc01656.1.g00070.1.am.mkhc Zpz_sc01559.1.g00030.1.sm.mkhc Zpz_sc00529.1.g00210.1.sm.mk Zpz_sc05037.1.g00030.1.sm.mk Zpz_sc00418.1.g00160.1.sm.mkhc Zpz_sc02060.1.g00030.1.sm.mk Zpz_sc01733.1.g00120.1.sm.mkhc Zpz_sc01124.1.g00200.1.sm.mkhc
Zpz_sc01547.1.g00110.1.am.mk Zpz_sc03380.1.g00070.1.sm.mk Zpz_sc01111.1.g00100.1.am.mk Zpz_sc00760.1.g00150.1.am.mk Zpz_sc00140.1.g00560.1.am.mkhc Zpz_sc02379.1.g00030.1.am.mkhc Zpz_sc00158.1.g00430.1.am.mkhc Zpz_sc01700.1.g00040.1.am.mk Zpz_sc00890.1.g00060.1.am.mk Zpz_sc02963.1.g00040.1.sm.mkhc Zpz_sc01305.1.g00020.1.es.mkhc Zpz_sc10774.1.g00010.1.am.mk Zpz_sc00001.1.g02330.1.sm.mk Zpz_sc00465.1.g00270.1.sm.mk Zpz_sc01976.1.g00090.1.sm.mkhc Zpz_sc02192.1.g00010.1.sm.mkhc Zpz_sc00020.1.g00960.1.sm.mk Zpz_sc00559.1.g00180.1.sm.mkhc Zpz_sc00854.1.g00040.1.sm.mk Zpz_sc00738.1.g00220.1.am.mk Zpz_sc00899.1.g00130.1.am.mk Zpz_sc01438.1.g00050.1.sm.mk Zpz_sc00531.1.g00040.1.am.mk Zpz_sc02349.1.g00080.1.sm.mkhc Zpz_sc01101.1.g00220.1.sm.mk
Zpz_sc00150.1.g00220.1.am.mk Zpz_sc01653.1.g00070.1.sm.mk Zpz_sc00868.1.g00220.1.sm.mk Zpz_sc01679.1.g00050.1.am.mk Zpz_sc01240.1.g00110.1.sm.mk Zpz_sc01431.1.g00030.1.sm.mk Zpz_sc00016.1.g00540.1.sm.mkhc Zpz_sc01671.1.g00180.1.es.mkhc Zpz_sc00627.1.g00260.1.sm.mkhc Zpz_sc00481.1.g00110.1.am.mk Zpz_sc00048.1.g00130.1.sm.mk Zpz_sc00406.1.g00120.1.am.mk Zpz_sc02088.1.g00060.1.am.mk Zpz_sc03135.1.g00060.1.am.mkhc Zpz_sc00031.1.g01000.1.sm.mkhc Zpz_sc02444.1.g00020.1.sm.mkhc Zpz_sc01098.1.g00170.1.sm.mk Zpz_sc02385.1.g00020.1.am.mk Zpz_sc00206.1.g00170.1.sm.mkhc Zpz_sc00298.1.g00160.1.sm.mkhc Zpz_sc00239.1.g00040.1.am.mk Zpz_sc00200.1.g00380.1.sm.mkhc Zpz_sc01656.1.g00040.1.sm.mkhc Zpz_sc00063.1.g00410.1.am.mk Zpz_sc01857.1.g00090.1.sm.mkhc
Zpz_sc02617.1.g00030.1.sm.mkhc Zpz_sc01642.1.g00060.1.am.mk Zpz_sc07749.1.g00010.1.sm.mkhc Zpz_sc00703.1.g00060.1.sm.mk Zpz_sc00138.1.g00230.1.sm.mkhc Zpz_sc03824.1.g00010.1.am.mk Zpz_sc00027.1.g00130.1.sm.mk Zpz_sc02020.1.g00140.1.am.mk Zpz_sc00095.1.g00480.1.am.mk Zpz_sc01527.1.g00160.1.sm.mkhc Zpz_sc05203.1.g00030.1.sm.mk Zpz_sc00648.1.g00060.1.am.mk Zpz_sc06086.1.g00010.1.am.mk Zpz_sc00656.1.g00040.1.sm.mk Zpz_sc01671.1.g00040.1.sm.mkhc Zpz_sc00410.1.g00100.1.sm.mk Zpz_sc00444.1.g00150.1.am.mk Zpz_sc00121.1.g00240.1.sm.mk Zpz_sc00001.1.g00780.1.sm.mk Zpz_sc02372.1.g00050.1.am.mk Zpz_sc04309.1.g00010.1.am.mk Zpz_sc02009.1.g00110.1.sm.mkhc Zpz_sc00225.1.g00170.1.sm.mk Zpz_sc00524.1.g00140.1.am.mkhc Zpz_sc02600.1.g00100.1.am.mk
Zpz_sc01425.1.g00120.1.am.mk Zpz_sc01833.1.g00010.1.sm.mk Zpz_sc02312.1.g00100.1.am.mk Zpz_sc00814.1.g00110.1.sm.mkhc Zpz_sc01843.1.g00060.1.am.mkhc Zpz_sc00364.1.g00070.1.am.mk Zpz_sc02243.1.g00080.1.am.mk Zpz_sc00238.1.g00240.1.am.mk Zpz_sc00318.1.g00160.1.sm.mkhc Zpz_sc00562.1.g00130.1.am.mk Zpz_sc01312.1.g00140.1.sm.mkhc Zpz_sc01129.1.g00050.1.sm.mk Zpz_sc00936.1.g00010.1.am.mk Zpz_sc00164.1.g00320.1.am.mk Zpz_sc00482.1.g00170.1.sm.mk Zpz_sc07285.1.g00010.1.am.mk Zpz_sc00001.1.g01200.1.am.mk Zpz_sc03257.1.g00010.1.am.mkhc Zpz_sc02018.1.g00030.1.am.mk Zpz_sc00418.1.g00100.1.sm.mk Zpz_sc00470.1.g00140.1.sm.mkhc Zpz_sc00393.1.g00160.1.sm.mk Zpz_sc01228.1.g00050.1.am.mk Zpz_sc00219.1.g00290.1.sm.mk Zpz_sc00021.1.g00240.1.sm.mk
Zpz_sc05115.1.g00020.1.sm.mkhc Zpz_sc00180.1.g00510.1.sm.mkhc Zpz_sc02116.1.g00110.1.sm.mk Zpz_sc02386.1.g00020.1.sm.mkhc Zpz_sc01217.1.g00010.1.sm.mkhc Zpz_sc01084.1.g00120.1.sm.mkhc Zpz_sc01572.1.g00070.1.am.mk Zpz_sc00339.1.g00190.1.sm.mk Zpz_sc00052.1.g00020.1.sm.mk Zpz_sc01039.1.g00190.1.am.mk Zpz_sc01700.1.g00060.1.sm.mk Zpz_sc02987.1.g00050.1.am.mk Zpz_sc00008.1.g00150.1.sm.mk Zpz_sc03448.1.g00070.1.sm.mkhc Zpz_sc02156.1.g00140.1.sm.mk Zpz_sc00337.1.g00200.1.am.mk Zpz_sc01397.1.g00060.1.sm.mkhc Zpz_sc00764.1.g00040.1.sm.mkhc Zpz_sc00486.1.g00130.1.sm.mk Zpz_sc00161.1.g00640.1.sm.mk Zpz_sc00165.1.g00440.1.am.mk Zpz_sc00709.1.g00140.1.am.mkhc Zpz_sc02174.1.g00010.1.am.mk Zpz_sc00545.1.g00130.1.sm.mk Zpz_sc03255.1.g00020.1.am.mk
Zpz_sc00121.1.g00330.1.am.mk Zpz_sc02536.1.g00010.1.am.mk Zpz_sc00684.1.g00090.1.sm.mkhc Zpz_sc00269.1.g00220.1.sm.mk Zpz_sc05065.1.g00010.1.sm.mk Zpz_sc02093.1.g00090.1.sm.mk Zpz_sc01914.1.g00140.1.am.mk Zpz_sc01264.1.g00080.1.sm.mk Zpz_sc00072.1.g00040.1.am.mk Zpz_sc00090.1.g00080.1.am.mk Zpz_sc02022.1.g00020.1.sm.mk Zpz_sc01394.1.g00070.1.sm.mkhc Zpz_sc02259.1.g00130.1.am.mk Zpz_sc02174.1.g00130.1.sm.mkhc Zpz_sc00054.1.g00060.1.sm.mkhc Zpz_sc01484.1.g00100.1.sm.mk Zpz_sc00526.1.g00250.1.am.mk Zpz_sc02557.1.g00050.1.am.mk Zpz_sc02156.1.g00100.1.am.mk Zpz_sc01056.1.g00170.1.am.mk Zpz_sc00684.1.g00110.1.es.mkhc Zpz_sc00169.1.g00360.1.am.mk Zpz_sc00796.1.g00120.1.sm.mk Zpz_sc00074.1.g00580.1.sm.mkhc Zpz_sc02040.1.g00070.1.sm.mkhc
Zpz_sc00756.1.g00030.1.am.mk Zpz_sc00032.1.g00470.1.am.mk Zpz_sc00050.1.g00370.1.sm.mkhc Zpz_sc00855.1.g00140.1.sm.mkhc Zpz_sc00137.1.g00310.1.sm.mk Zpz_sc02882.1.g00080.1.am.mk Zpz_sc00464.1.g00210.1.am.mk Zpz_sc00145.1.g00300.1.sm.mkhc Zpz_sc00003.1.g02150.1.am.mk Zpz_sc00060.1.g00930.1.am.mkhc Zpz_sc00907.1.g00160.1.am.mk Zpz_sc02872.1.g00020.1.am.mkhc Zpz_sc00002.1.g01170.1.am.mk Zpz_sc01506.1.g00050.1.sm.mk Zpz_sc00080.1.g00130.1.am.mkhc Zpz_sc02166.1.g00060.1.sm.mk Zpz_sc01231.1.g00020.1.sm.mk Zpz_sc01900.1.g00150.1.sm.mk Zpz_sc01884.1.g00090.1.sm.mkhc Zpz_sc00437.1.g00200.1.sm.mk Zpz_sc02198.1.g00070.1.am.mk Zpz_sc03185.1.g00030.1.sm.mkhc Zpz_sc01803.1.g00170.1.am.mk Zpz_sc00314.1.g00420.1.am.mk Zpz_sc06375.1.g00010.1.am.mk
